MapMan bin: DNA damage response > base excision repair (BER) > apurinic/apyrimidinic (AP) endonuclease activities > AP-endonuclease (ARP)
Species: Secale cereale
Database: MapMan bin assignment (PLAZA 5.0)
Identifier: 14.5.10.3
Parent bin: DNA damage response > base excision repair (BER) > apurinic/apyrimidinic (AP) endonuclease activities

Genes assigned to this bin (1):
- GWHGASIY016276
